Pathway: Integrated stress response (ISR) signaling pathway - Candidatus Palibaumannia cicadellinicola B-GSS
KEGG pathway bcig04156
Organism: Candidatus Palibaumannia cicadellinicola B-GSS (Prokaryotes > Bacteria > other Gammaproteobacteria > Palibaumannia)
Projected from a reference pathway through KEGG orthologs, so not all of it need apply to this organism.
Class: Cellular Processes > Cell growth and death

## Genes
htpG (AB162_095): Chaperone protein HtpG [K04079]
tRNA-Met (AB162_069): tRNA-Met [K14230]
tRNA-Met (AB162_558): tRNA-Met [K14230]
tRNA-Met (AB162_578): tRNA-Met [K14230]
dnaK (AB162_499): Chaperone protein [K04043]
groEL (AB162_538): Heat shock protein 60 family chaperone [K04077; EC 5.6.1.7]
